# Vesicle trafficking > exocytic trafficking > Exocyst complex > component SEC6

Organism: Aquilegia oxysepala
Source: MapMan bin assignment (PLAZA 5.0)

Genes assigned to this bin (1):
- Aqoxy2G01386

Identifier: 22.5.1.4
Parent bin: Vesicle trafficking > exocytic trafficking > Exocyst complex
